Caffeine metabolism - Phoenix dactylifera (date palm)
KEGG pathway pda00232
Organism: Phoenix dactylifera (date palm) (Eukaryotes > Plants > Monocots > Palm family)
Derived from the reference map by orthology, which does not show that the pathway is active here.
Class: Metabolism > Biosynthesis of other secondary metabolites

[Reactions]
1-Methylxanthine => 1-Methyluric acid. 1-Methylxanthine + H2O + Oxygen <=> 1-Methyluric acid + Hydrogen peroxide (R07942, EC 1.17.3.2). Catalysed by xanthine dehydrogenase/oxidase: 103715913.
1,3,7-Trimethyluric acid => 3,6,8-Trimethylallantoin. 1,3,7-Trimethyluric acid + Oxygen + 2 H2O <=> 3,6,8-Trimethylallantoin + CO2 + Hydrogen peroxide (R07981, EC 1.7.3.3). Catalysed by urate oxidase: 103721005.
1,7-Dimethylxanthine => 1,7-Dimethyluric acid. 1,7-Dimethylxanthine + Oxygen + H2O <=> 1,7-Dimethyluric acid + Hydrogen peroxide (R07977, EC 1.17.3.2). Catalysed by xanthine dehydrogenase/oxidase: 103715913.
Theobromine => 3,7-Dimethyluric acid. Theobromine + H2O + Oxygen <=> 3,7-Dimethyluric acid + Hydrogen peroxide (R07978, EC 1.17.3.2). Catalysed by xanthine dehydrogenase/oxidase: 103715913.
7-Methylxanthine => 7-Methyluric acid. 7-Methylxanthine + Oxygen + H2O <=> 7-Methyluric acid + Hydrogen peroxide (R07979, EC 1.17.3.2). Catalysed by xanthine dehydrogenase/oxidase: 103715913.
